Organism: Pisum sativum
Source: MapMan bin assignment (PLAZA 5.0)

Genes assigned to this bin (1):
- Psat5g271920

MapMan bin: Protein homeostasis > ubiquitin-proteasome system > 26S proteasome > 20S core particle > beta-type components > component beta type-6
Identifier: 19.2.5.1.2.6
Parent bin: Protein homeostasis > ubiquitin-proteasome system > 26S proteasome > 20S core particle > beta-type components
